(R)-pantothenate biosynthesis in Rhizoctonia solani

Class: Cofactor biosynthesis. Proteins placed by automatic annotation (unreviewed entries).

Sub-pathway: (R)-pantoate from 3-methyl-2-oxobutanoate
Step 1 of 2: 3-methyl-2-oxobutanoate hydroxymethyltransferase (EC 2.1.2.11). Genes: panB (RSOLAG22IIIB_02881, A0A0K6FLH2)
  (6R)-5,10-methylene-5,6,7,8-tetrahydrofolate + 3-methyl-2-oxobutanoate + H2O = 2-dehydropantoate + (6S)-5,6,7,8-tetrahydrofolate [RHEA:11824]

Sub-pathway: (R)-pantothenate from (R)-pantoate and beta-alanine
Step 1 of 1: pantoate--beta-alanine ligase (AMP-forming) (EC 6.3.2.1). Genes: PAN4 (RSOLAG22IIIB_11425, A0A0K6G8A6), PAN4 (RSOLAG22IIIB_11426, A0A0K6G8B8)
  (R)-pantoate + beta-alanine + ATP = (R)-pantothenate + AMP + diphosphate + H(+) [RHEA:10912]
